Vesicle trafficking > post-Golgi trafficking > vesicle tethering > Golgin-mediated tethering > golgin (GC1)
Daucus carota, MapMan bin assignment (PLAZA 5.0)

Identifier: 22.3.4.10.3
Parent bin: Vesicle trafficking > post-Golgi trafficking > vesicle tethering > Golgin-mediated tethering

Genes assigned to this bin (1):
- DCAR_012046
